# Biotin metabolism - Hydrogenovibrio thermophilus
KEGG pathway htr00780
Organism: Hydrogenovibrio thermophilus (Prokaryotes > Bacteria > other Gammaproteobacteria > Hydrogenovibrio)
The steps and any description are KEGG's general ones. This genome's genes are matched to them by orthology.
Class: Metabolism > Metabolism of cofactors and vitamins

Biotin (vitamin H or vitamin B7) is the essential cofactor of biotin-dependent carboxylases, such as pyruvate carboxylase and acetyl-CoA carboxylase. Mammals cannot synthesize biotin, while in bacteria, fungi, and plants it is synthesized from pimelate thioester through different pathways. In E. coli and many organisms, pimelate thioester is derived from malonyl-ACP. The pathway starts with the methylation to malonyl-ACP methyl ester, followed by the fatty acid chain elongation cycle to form pimeloyl-ACP methyl ester, which is then demethylated to form pimeloyl-ACP. Pimeloyl-ACP is converted to biotin through the final four steps in the biotin bicyclic ring assembly, which are conserved among biotin-producing organisms. In B. subtilis, biotin is derived from pimeloyl-ACP formed by oxidative cleavage of long-chain acyl-ACPs. Some bacteria synthesize biotin from pimeloyl-CoA derived from pimelate. Biotin is covalently attached to biotin-dependent carboxylase by biotin protein ligase, also known as holocarboxylase synthase in mammals, to form an active holocarboxylase. After degradation of the biotinylated carboxylase into biocytin, it is further degraded by biotinidase to release free biotin, which is recycled in holocarboxylase synthesis. Biotin is catabolized by beta-oxidation of the valeric acid side chain or oxidation of sulfur in the heterocyclic ring.

## Pimeloyl-ACP biosynthesis, BioC-BioH pathway, malonyl-ACP => pimeloyl-ACP (module M00572, complete in this genome)
Step 1: Malonyl-[acyl-carrier protein] => Malonyl-[acp] methyl ester. S-Adenosyl-L-methionine + Malonyl-[acyl-carrier protein] <=> S-Adenosyl-L-homocysteine + Malonyl-[acp] methyl ester (R09543, EC 2.1.1.197). Catalysed by malonyl-CoA O-methyltransferase: bioC (EPV75_10915).
Step 2: Malonyl-[acp] methyl ester => 3-Ketoglutaryl-[acp] methyl ester. Malonyl-[acp] methyl ester + Malonyl-[acyl-carrier protein] <=> 3-Ketoglutaryl-[acp] methyl ester + CO2 + Acyl-carrier protein (R10115, EC 2.3.1.179, 2.3.1.41). Catalysed by 3-oxoacyl-[acyl-carrier-protein] synthase I: EPV75_00090, EPV75_10695; 3-oxoacyl-[acyl-carrier-protein] synthase II: fabF (EPV75_04005).
Step 3: 3-Ketoglutaryl-[acp] methyl ester => 3-Hydroxyglutaryl-[acp] methyl ester. 3-Ketoglutaryl-[acp] methyl ester + NADPH + H+ <=> 3-Hydroxyglutaryl-[acp] methyl ester + NADP+ (R10116, EC 1.1.1.100). Catalysed by 3-oxoacyl-[acyl-carrier protein] reductase: fabG (EPV75_00105), fabG (EPV75_03995), EPV75_05315, fabG (EPV75_09745).
Step 4: 3-Hydroxyglutaryl-[acp] methyl ester => Enoylglutaryl-[acp] methyl ester. 3-Hydroxyglutaryl-[acp] methyl ester <=> Enoylglutaryl-[acp] methyl ester + H2O (R10117, EC 4.2.1.59). Catalysed by 3-hydroxyacyl-[acyl-carrier-protein] dehydratase: EPV75_00190, fabZ (EPV75_07030).
Step 5: Enoylglutaryl-[acp] methyl ester => Glutaryl-[acp] methyl ester. Enoylglutaryl-[acp] methyl ester + NADPH + H+ <=> Glutaryl-[acp] methyl ester + NADP+ (R10118, EC 1.3.1.10). Catalysed by enoyl-[acyl-carrier protein] reductase I: EPV75_06510.
Step 6: Glutaryl-[acp] methyl ester => 3-Ketopimeloyl-[acp] methyl ester. Glutaryl-[acp] methyl ester + Malonyl-[acyl-carrier protein] <=> 3-Ketopimeloyl-[acp] methyl ester + CO2 + Acyl-carrier protein (R10119, EC 2.3.1.179, 2.3.1.41). Catalysed by 3-oxoacyl-[acyl-carrier-protein] synthase I: EPV75_00090, EPV75_10695; 3-oxoacyl-[acyl-carrier-protein] synthase II: fabF.
Step 7: 3-Ketopimeloyl-[acp] methyl ester => 3-Hydroxypimeloyl-[acp] methyl ester. 3-Ketopimeloyl-[acp] methyl ester + NADPH + H+ <=> 3-Hydroxypimeloyl-[acp] methyl ester + NADP+ (R10120, EC 1.1.1.100). Catalysed by 3-oxoacyl-[acyl-carrier protein] reductase: fabG, EPV75_05315.
Step 8: 3-Hydroxypimeloyl-[acp] methyl ester => Enoylpimeloyl-[acp] methyl ester. 3-Hydroxypimeloyl-[acp] methyl ester <=> Enoylpimeloyl-[acp] methyl ester + H2O (R10121, EC 4.2.1.59). Catalysed by 3-hydroxyacyl-[acyl-carrier-protein] dehydratase: EPV75_00190, fabZ.
Step 9: Enoylpimeloyl-[acp] methyl ester => Pimeloyl-[acyl-carrier protein] methyl ester. Enoylpimeloyl-[acp] methyl ester + NADPH + H+ <=> Pimeloyl-[acyl-carrier protein] methyl ester + NADP+ (R10122, EC 1.3.1.10). Catalysed by enoyl-[acyl-carrier protein] reductase I: EPV75_06510.
Step 10: Pimeloyl-[acyl-carrier protein] methyl ester => Pimeloyl-[acyl-carrier protein]. Pimeloyl-[acyl-carrier protein] methyl ester + H2O <=> Pimeloyl-[acyl-carrier protein] + Methanol (R09725, EC 3.1.1.85). Catalysed by pimeloyl-[acyl-carrier protein] methyl ester esterase: bioH (EPV75_10910).

## Biotin biosynthesis, pimeloyl-ACP/CoA => biotin (module M00123, complete in this genome)
Step 1: Pimeloyl-[acyl-carrier protein] => 8-Amino-7-oxononanoate. Pimeloyl-[acyl-carrier protein] + L-Alanine <=> 8-Amino-7-oxononanoate + Acyl-carrier protein + CO2 (R10124, EC 2.3.1.47). Catalysed by 8-amino-7-oxononanoate synthase: bioF (EPV75_10905).
Step 2: New starting compound: Pimeloyl-CoA => 8-Amino-7-oxononanoate. Pimeloyl-CoA + L-Alanine <=> 8-Amino-7-oxononanoate + CoA + CO2 (R03210, EC 2.3.1.47). Catalysed by 8-amino-7-oxononanoate synthase: bioF.
Step 3: 8-Amino-7-oxononanoate => 7,8-Diaminononanoate. S-Adenosyl-L-methionine + 8-Amino-7-oxononanoate <=> S-Adenosyl-4-methylthio-2-oxobutanoate + 7,8-Diaminononanoate (R03231, EC 2.6.1.62). Catalysed by adenosylmethionine---8-amino-7-oxononanoate aminotransferase: EPV75_01890.
Step 4: 7,8-Diaminononanoate => Dethiobiotin. ATP + 7,8-Diaminononanoate + CO2 <=> ADP + Orthophosphate + Dethiobiotin (R03182, EC 6.3.3.3). Catalysed by dethiobiotin synthetase: bioD (EPV75_01820).
Step 5: Dethiobiotin => Biotin. Dethiobiotin + Sulfur donor + 2 S-Adenosyl-L-methionine + 2 e- + 2 H+ <=> Biotin + 2 L-Methionine + 2 5'-Deoxyadenosine (R01078, EC 2.8.1.6). Catalysed by biotin synthase: bioB (EPV75_10900).

## Further reactions
8-Amino-7-(carboxyamino)nonanoate => Dethiobiotin. 8-Amino-7-(carboxyamino)nonanoate + ATP <=> Dethiobiotin + ADP + Orthophosphate (R12934, EC 6.3.3.3). Catalysed by dethiobiotin synthetase: bioD.
Biotin => Biotinyl-5'-AMP. ATP + Biotin <=> Diphosphate + Biotinyl-5'-AMP (R01074, EC 6.3.4.15). Catalysed by BirA family transcriptional regulator, biotin operon repressor / biotin---[acetyl-CoA-carboxylase] ligase: EPV75_10715.
Biotinyl-5'-AMP => Holo-[carboxylase]. Biotinyl-5'-AMP + Apo-[carboxylase] <=> AMP + Holo-[carboxylase] (R05145, EC 6.3.4.15). Catalysed by BirA family transcriptional regulator, biotin operon repressor / biotin---[acetyl-CoA-carboxylase] ligase: EPV75_10715.

## Modules complete in this genome
Biotin biosynthesis, pimeloyl-ACP/CoA => biotin (M00123)
Pimeloyl-ACP biosynthesis, BioC-BioH pathway, malonyl-ACP => pimeloyl-ACP (M00572)
